Vitamin B6 metabolism in Facklamia hominis ACS 120 V Sch10
Subsystem of AGORA2 Facklamia hominis ACS 120 V Sch10, a genome-scale metabolic model of Facklamia hominis ACS 120 V Sch10, version 2.01. It holds 5 reactions and 4 genes.

- D-Erythrose 4-phosphate + Water + Nicotinamide adenine dinucleotide <=> 4-Phospho-D-erythronate + 2 proton + Nicotinamide adenine dinucleotide - reduced in the cytosol. Erythrose 4-phosphate dehydrogenase (EC 1.2.1.72), encoded by HMPREF9260_RS03705. MetaNetX MNXR1822.
- Glyceraldehyde 3-phosphate + L-glutamine + D-ribulose 5-phosphate(2-) => L-glutamate + 3 Water + proton + hydrogenphosphate + Pyridoxal 5-phosphate in the cytosol. Pyridoxine biosynthesis glutamine amidotransferase (EC 2.4.2.-), encoded by HMPREF9260_RS05055 or HMPREF9260_RS05060. MetaNetX MNXR79873.
- ATP + Pyridoxamine => ADP + proton + Pyridoxamine 5-phosphate in the cytosol. Pyridoxamine Kinase (EC 2.7.1.35), encoded by HMPREF9260_RS04580. Rhea 25107; KEGG R02493; MetaNetX MNXR103357.
- ATP + Pyridoxal => ADP + proton + Pyridoxal 5-phosphate in the cytosol. Pyridoxal Kinase (EC 2.7.1.35), encoded by HMPREF9260_RS04580. Rhea 10227; KEGG R00174; MetaNetX MNXR103361.
- ATP + Pyridoxine => ADP + proton + Pyridoxine 5-phosphate in the cytosol. Pyridoxine Kinase (EC 2.7.1.35), encoded by HMPREF9260_RS04580. Rhea 25111; KEGG R01909; MetaNetX MNXR103362.